Gut microbiome atlas model msp_0846: Propanoate metabolism
Organism: unclassified Cloacibacillus (metagenomic species pangenome msp_0846)
7 reactions.
The model file names no subsystems; reactions are grouped by the subsystem or pathway that their identifiers have in BiGG, VMH, KEGG or MetaCyc, so a group may be only a fragment of its pathway.

1. (2S,3R)-3-Hydroxybutane-1,2,3-tricarboxylate pyruvate-lyase (rxn00289), EC 4.1.3.30
   Methylisocitrate → Pyruvate + Succinate  (cytosol)

2. Malonyl-CoA:pyruvate carboxyltransferase (rxn00258), EC 2.1.3.1
   Pyruvate + Malonyl-CoA ⇌ Acetyl-CoA + Oxaloacetate  (cytosol)

3. Acetoacetyl-CoA:acetate CoA-transferase (rxn00990), EC 2.8.3.8
   Acetate + Acetoacetyl-CoA ⇌ Acetyl-CoA + Acetoacetate  (cytosol)

4. ATP:acetate phosphotransferase (rxn00985), EC 2.7.2.1, 2.7.2.15
   ADP + Propionyl phosphate → ATP + H+ + Propionate  (cytosol)

5. Acetyl-CoA:propanoate CoA-transferase (rxn01056), EC 2.8.3.1
   Propionate + Lactoyl-CoA ⇌ Propionyl-CoA + L-Lactate  (cytosol)

6. 2-oxobutanoate:ferredoxin 2-oxidoreductase (CoA-propanoylating) (rxn14178), EC 1.2.7.1, 1.2.7.2
   CoA + 2-Oxobutyrate + 2 Oxidizedferredoxin ⇌ CO2 + 2 H+ + Propionyl-CoA + 2 Reducedferredoxin  (cytosol)

7. Acetyl-CoA:formate C-acetyltransferase (rxn04794), EC 2.3.1.54
   CoA + 2-Oxobutyrate → Formate + Propionyl-CoA  (cytosol)